One subsystem of AGORA2 Lachnoanaerobaculum orale DSM 24553, a genome-scale metabolic model of Lachnoanaerobaculum orale DSM 24553, version 2.01: 21 reactions and 14 genes.
Reactions are grouped by the subsystem they have in other AGORA2 strains.

reaction | equation | compartment | EC | gene rule | PMID
1,4-beta-D-Glucan glucohydrolase | cellobiose + H2O => 2 D-glucose | cytoplasm | 3.2.1.21 | Lachnoanaerobaculum_orale_DSM_24553__.RAST.CDS.2476 or Lachnoanaerobaculum_orale_DSM_24553__.RAST.CDS.2474 | -
beta-glucosidase (methyl-alpha-D-glucoside) | H2O + alpha-Methyl-D-glucoside <=> D-glucose + methanol | cytoplasm | 3.2.1.21 | Lachnoanaerobaculum_orale_DSM_24553__.RAST.CDS.2476 or Lachnoanaerobaculum_orale_DSM_24553__.RAST.CDS.2474 | -
beta-glucosidase | H2O + beta-Methylglucoside <=> D-glucose + methanol | cytoplasm | 3.2.1.21 | Lachnoanaerobaculum_orale_DSM_24553__.RAST.CDS.2476 or Lachnoanaerobaculum_orale_DSM_24553__.RAST.CDS.2474 | -
Maltose phosphorylase | Maltose + phosphate <=> beta D-Glucose 1-phosphate + D-glucose | cytoplasm | 2.4.1.8 | Lachnoanaerobaculum_orale_DSM_24553__.RAST.CDS.340 and Lachnoanaerobaculum_orale_DSM_24553__.RAST.CDS.340 | -
alpha,alpha-Trehalose:orthophosphate beta-D-glucosyltransferase | phosphate + Trehalose <=> beta D-Glucose 1-phosphate + D-glucose | cytoplasm | 2.4.1.64 | Lachnoanaerobaculum_orale_DSM_24553__.RAST.CDS.340 and Lachnoanaerobaculum_orale_DSM_24553__.RAST.CDS.340 | -
Maltodextrin glucosidase (dextrin) | Dextrin + 5 H2O => 6 D-glucose | cytoplasm | 3.2.1.20 | Lachnoanaerobaculum_orale_DSM_24553__.RAST.CDS.80 | -
beta-fructofuranosidase | H2O + Sucrose 6-phosphate => D-Fructose + D-Glucose 6-phosphate | cytoplasm | 3.2.1.26 | Lachnoanaerobaculum_orale_DSM_24553__.RAST.CDS.2465 or Lachnoanaerobaculum_orale_DSM_24553__.RAST.CDS.2542 or Lachnoanaerobaculum_orale_DSM_24553__.RAST.CDS.1083 | -
glycogen synthase (ADPGlc) | ADP alpha-D-glucoside(2-) => ADP + Glycogen + H+ | cytoplasm | 2.4.1.21 | Lachnoanaerobaculum_orale_DSM_24553__.RAST.CDS.791 | -
glycogen phosphorylase | Glycogen + phosphate => D-Glucose 1-phosphate | cytoplasm | - | Lachnoanaerobaculum_orale_DSM_24553__.RAST.CDS.1115 or Lachnoanaerobaculum_orale_DSM_24553__.RAST.CDS.1453 | -
Glucose-1-phosphate cytidylyltransferase (EC 2.7.7.33) | CTP + D-Glucose 1-phosphate + H+ <=> CDPglucose + Diphosphate | cytoplasm | 2.7.7.33 | Lachnoanaerobaculum_orale_DSM_24553__.RAST.CDS.1909 | -
Isomaltose 6-alpha-D-glucanohydrolase | H2O + Isomaltose, Brachiose => 2 D-glucose | cytoplasm | 3.2.1.10 | Lachnoanaerobaculum_orale_DSM_24553__.RAST.CDS.80 | -
Amylomaltase (maltotriose) | Maltose + maltotriose => D-glucose + Maltotetraose | cytoplasm | 2.4.1.25 | Lachnoanaerobaculum_orale_DSM_24553__.RAST.CDS.1116 or Lachnoanaerobaculum_orale_DSM_24553__.RAST.CDS.84 | -
Amylomaltase (maltotetraose) | Maltose + Maltotetraose => D-glucose + maltopentaose | cytoplasm | 2.4.1.25 | Lachnoanaerobaculum_orale_DSM_24553__.RAST.CDS.84 or Lachnoanaerobaculum_orale_DSM_24553__.RAST.CDS.1116 | -
Amylomaltase (maltopentaose) | Maltose + maltopentaose => D-glucose + Maltohexaose | cytoplasm | 2.4.1.25 | Lachnoanaerobaculum_orale_DSM_24553__.RAST.CDS.1116 or Lachnoanaerobaculum_orale_DSM_24553__.RAST.CDS.84 | -
Amylomaltase (maltohexaose) | Maltose + Maltohexaose => D-glucose + maltoheptaose | cytoplasm | 2.4.1.25 | Lachnoanaerobaculum_orale_DSM_24553__.RAST.CDS.1116 or Lachnoanaerobaculum_orale_DSM_24553__.RAST.CDS.84 | -
Maltodextrin glucosidase (maltoheptaose) | H2O + maltoheptaose => D-glucose + Maltohexaose | cytoplasm | 3.2.1.1 | Lachnoanaerobaculum_orale_DSM_24553__.RAST.CDS.80 | -
Maltodextrin glucosidase (maltohexaose) | H2O + Maltohexaose => D-glucose + maltopentaose | cytoplasm | 3.2.1.1 | Lachnoanaerobaculum_orale_DSM_24553__.RAST.CDS.80 | -
Maltodextrin glucosidase (maltopentaose) | H2O + maltopentaose => D-glucose + Maltotetraose | cytoplasm | 3.2.1.1 | Lachnoanaerobaculum_orale_DSM_24553__.RAST.CDS.80 | -
Maltodextrin glucosidase (maltotetraose) | H2O + Maltotetraose => D-glucose + maltotriose | cytoplasm | 3.2.1.1 | Lachnoanaerobaculum_orale_DSM_24553__.RAST.CDS.80 | -
Maltodextrin Glucosidase (Maltotriose) | H2O + maltotriose => D-glucose + Maltose | cytoplasm | 3.2.1.20 | Lachnoanaerobaculum_orale_DSM_24553__.RAST.CDS.80 | -
Alpha-Glucosidase | H2O + Maltose => 2 D-glucose | cytoplasm | 3.2.1.20 | Lachnoanaerobaculum_orale_DSM_24553__.RAST.CDS.80 or Lachnoanaerobaculum_orale_DSM_24553__.RAST.CDS.342 | -

Genes: Lachnoanaerobaculum_orale_DSM_24553__.RAST.CDS.1116, Lachnoanaerobaculum_orale_DSM_24553__.RAST.CDS.84, Lachnoanaerobaculum_orale_DSM_24553__.RAST.CDS.2476, Lachnoanaerobaculum_orale_DSM_24553__.RAST.CDS.2474, Lachnoanaerobaculum_orale_DSM_24553__.RAST.CDS.80, Lachnoanaerobaculum_orale_DSM_24553__.RAST.CDS.2465, Lachnoanaerobaculum_orale_DSM_24553__.RAST.CDS.2542, Lachnoanaerobaculum_orale_DSM_24553__.RAST.CDS.1083, Lachnoanaerobaculum_orale_DSM_24553__.RAST.CDS.1909, Lachnoanaerobaculum_orale_DSM_24553__.RAST.CDS.1115, Lachnoanaerobaculum_orale_DSM_24553__.RAST.CDS.1453, Lachnoanaerobaculum_orale_DSM_24553__.RAST.CDS.791, Lachnoanaerobaculum_orale_DSM_24553__.RAST.CDS.342, Lachnoanaerobaculum_orale_DSM_24553__.RAST.CDS.340

Subsystem: Starch and sucrose metabolism